PlantSEED subsystem: Homomethionine biosynthesis

Organism: Arabidopsis lyrata. PlantSEED functional roles with their genes and reactions; genes were assigned by protein similarity to curated Arabidopsis enzymes.

Methylthioalkylmalate dehydrogenase (EC 1.1.1.-)
  genes: 488253, 473708
  3-(5'-Methylthio)pentylmalate => CO2 + H+ + 8-Methylthio-2-octanoic acid
  3-(6'-Methylthio)hexylmalate => CO2 + H+ + 9-Methylthio-2-nonanoic acid
  3-(3'-Methylthio)propylmalate => CO2 + H+ + 2-Oxo-6-methylthiohexanoic acid
  3-(7'-Methylthio)heptylmalate => CO2 + H+ + 10-Methylthio-2-decanoic acid
  3-(2'-Methylthio)ethylmalate => CO2 + H+ + 2-Oxo-5-methylthiopentanoic acid
  3-(4'-Methylthio)butylmalate => CO2 + H+ + 2-Oxo-7-methylthioheptanoic acid
2-oxo-5-methylthiopentanoate transaminase (EC 2.6.1.-)
  genes: 485328, 919922
  8-Methylthio-2-octanoic acid + Amino-Acids-20 <=> Tetrahomomethionine + 2-Oxo-carboxylates
  10-Methylthio-2-decanoic acid + Amino-Acids-20 <=> Hexahomomethionine + 2-Oxo-carboxylates
  2-Oxo-6-methylthiohexanoic acid + Amino-Acids-20 <=> Dihomomethionine + 2-Oxo-carboxylates
  9-Methylthio-2-nonanoic acid + Amino-Acids-20 <=> Pentahomomethionine + 2-Oxo-carboxylates
  2-Oxo-7-methylthioheptanoic acid + Amino-Acids-20 <=> Trihomomethionine + 2-Oxo-carboxylates
  2-Oxo-5-methylthiopentanoic acid + Amino-Acids-20 <=> Homomethionine + 2-Oxo-carboxylates

Class: Amino acids; Specialized metabolism

MetaCyc pathways covered: L-homomethionine biosynthesis; aliphatic glucosinolate biosynthesis, side chain elongation cycle